One subsystem of Gut microbiome atlas model msp_1032, a genome-scale metabolic model of unclassified Clostridiales 6 (metagenomic species pangenome msp_1032): 3 reactions.
The model file names no subsystems; reactions are grouped by the subsystem or pathway that their identifiers have in BiGG, VMH, KEGG or MetaCyc, so a group may be only a fragment of its pathway.

reaction | equation | compartment | EC | gene rule | PMID
D-Fructose-6-phosphate D-erythrose-4-phosphate-lyase | Phosphate + H+ + D-fructose-6-phosphate => H2O + Acetylphosphate + D-Erythrose4-phosphate | cytosol | 4.1.2.9, 4.1.2.22 | - | -
D-Fructose 6-phosphate:D-glyceraldehyde-3-phosphate glycolaldehyde | D-fructose-6-phosphate + Glyceraldehyde3-phosphate <=> D-Xylulose5-phosphate + D-Erythrose4-phosphate | cytosol | 2.2.1.1 | - | -
Sedoheptulose 1,7-bisphosphate D-glyceraldehyde-3-phosphate-lyase | Sedoheptulose 1,7-bisphosphate <=> Glycerone-phosphate + D-Erythrose4-phosphate | cytosol | 4.1.2.13 | - | -

Subsystem: Carbon fixation in photosynthetic organisms